Pathway: Sulfur metabolism - Flavobacterium kingsejongi
KEGG pathway fki00920
Organism: Flavobacterium kingsejongi (Prokaryotes > Bacteria > Bacteroidota > Flavobacterium)
Derived from the reference map by orthology, which does not show that the pathway is active here.
Class: Metabolism > Energy metabolism

Sulfur is an essential element for life and the metabolism of organic sulfur compounds plays an important role in the global sulfur cycle. Sulfur occurs in various oxidation states ranging from +6 in sulfate to -2 in sulfide (H2S). Sulfate reduction can occur in both an energy consuming assimilatory pathway and an energy producing dissimilatory pathway. The assimilatory pathway, which is found in a wide range of organisms, produces reduced sulfur compounds for the biosynthesis of S-containing amino acids and does not lead to direct excretion of sulfide. In the dissimilatory pathway, which is restricted to obligatory anaerobic bacterial and archaeal lineages, sulfate (or sulfur) is the terminal electron acceptor of the respiratory chain producing large quantities of inorganic sulfide. Both pathways start from the activation of sulfate by reaction with ATP to form adenylyl sulfate (APS). In the assimilatory pathway APS is converted to 3'-phosphoadenylyl sulfate (PAPS) and then reduced to sulfite, and sulfite is further reduced to sulfide by the assimilatory sulfite reductase. In the dissimilatory pathway APS is directly reduced to sulfite, and sulfite is further reduced to sulfide by the dissimilatory sulfite reductase. The capacity for oxidation of sulfur is quite widespread among bacteria and archaea, comprising phototrophs and chemolithoautotrophs. The SOX (sulfur-oxidation) system is a well-known sulfur oxidation pathway and is found in both photosynthetic and non-photosynthetic sulfur-oxidizing bacteria. Green sulfur bacteria and purple sulfur bacteria carry out anoxygenic photosynthesis with reduced sulfur compounds such as sulfide and elemental sulfur, as well as thiosulfate (in some species with the SOX system), as the electron donor for photoautotrophic growth. In some chemolithoautotrophic sulfur oxidizers (such as Thiobacillus denitrificans), it has been suggested that dissimilatory sulfur reduction enzymes operate in the reverse direction, forming a sulfur oxidation pathway from sulfite to APS and then to sulfate.

Cysteine biosynthesis, serine => cysteine (module M00021, complete in this genome):
(1) L-Serine => O-Acetyl-L-serine. L-Serine + Acetyl-CoA <=> O-Acetyl-L-serine + CoA (R00586, EC 2.3.1.30). Catalysed by serine O-acetyltransferase: FK004_16885.
(2) O-Acetyl-L-serine + Hydrogen sulfide => L-Cysteine. O-Acetyl-L-serine + Hydrogen sulfide <=> L-Cysteine + Acetate (R00897, EC 2.5.1.47). Catalysed by cysteine synthase: FK004_16880.

Further reactions:
* Sulfate <=> Adenylyl sulfate. ATP + Sulfate <=> Diphosphate + Adenylyl sulfate (R00529, EC 2.7.7.4). Catalysed by sulfate adenylyltransferase subunit 1: FK004_08900; sulfate adenylyltransferase subunit 2: FK004_08895.
* 3'-Phosphoadenylyl sulfate => Sulfite. Thioredoxin + 3'-Phosphoadenylyl sulfate <=> Thioredoxin disulfide + Sulfite + Adenosine 3',5'-bisphosphate (R02021, EC 1.8.4.8). Catalysed by phosphoadenosine phosphosulfate reductase: FK004_08890.
* Thiosulfate => Tetrathionate. 2 Thiosulfate + Decylubiquinone <=> Tetrathionate + Decylubiquinol (R07177, EC 1.8.5.2). Catalysed by thiosulfate dehydrogenase (quinone): FK004_12465; thiosulfate dehydrogenase (quinone) large subunit: FK004_05745.
* 3'-Phosphoadenylyl sulfate => Adenylyl sulfate. 3'-Phosphoadenylyl sulfate + H2O <=> Adenylyl sulfate + Orthophosphate (R00508, EC 3.1.3.7). Catalysed by bifunctional oligoribonuclease and PAP phosphatase NrnA: FK004_10600.
* L-Homocysteine => Hydrogen sulfide. L-Homocysteine + H2O <=> Hydrogen sulfide + Ammonia + 2-Oxobutanoate (R01283, EC 4.4.1.2). Catalysed by cystathionine gamma-lyase / homocysteine desulfhydrase: FK004_10650.

Modules complete in this genome:
* Cysteine biosynthesis, serine => cysteine (M00021)
